# Sphingolipid metabolism - Puma concolor (puma)
KEGG pathway pcoo00600
Organism: Puma concolor (puma) (Eukaryotes > Animals > Mammals > Carnivora)
Derived from the reference map by orthology, which does not show that the pathway is active here.
Class: Metabolism > Lipid metabolism

[Sphingosine biosynthesis (module M00099, complete in this genome)]
1. Palmitoyl-CoA => 3-Dehydrosphinganine. Palmitoyl-CoA + L-Serine <=> 3-Dehydrosphinganine + CoA + CO2 (R01281, EC 2.3.1.50). Catalysed by serine palmitoyltransferase: SPTLC2 (112855839), SPTLC1 (112868595), SPTLC3 (112869251).
2. 3-Dehydrosphinganine => Sphinganine. Sphinganine + NADP+ <=> 3-Dehydrosphinganine + NADPH + H+ (R02978, EC 1.1.1.102). Catalysed by 3-dehydrosphinganine reductase: KDSR (112868147).
3. Sphinganine => Dihydroceramide. Acyl-CoA + Sphinganine <=> CoA + Dihydroceramide (R06517, EC 2.3.1.291, 2.3.1.297, 2.3.1.298, 2.3.1.299). Catalysed by sphingoid base N-stearoyltransferase: CERS1 (112852406); sphingoid base N-palmitoyltransferase: CERS5 (112867277), CERS6 (112871758); very-long-chain ceramide synthase: CERS2 (112870155); very-long-chain ceramide synthase / ultra-long-chain ceramide synthase: CERS3 (112856057).
4. Dihydroceramide => N-Acylsphingosine. Dihydroceramide + 2 Ferrocytochrome b5 + Oxygen + 2 H+ <=> N-Acylsphingosine + 2 Ferricytochrome b5 + 2 H2O (R06519, EC 1.14.19.17). Catalysed by sphingolipid 4-desaturase/C4-monooxygenase: DEGS1 (112863081).
5. N-Acylsphingosine => Sphingosine. N-Acylsphingosine + H2O <=> Fatty acid + Sphingosine (R01494, EC 3.5.1.23). Catalysed by alkaline ceramidase: ACER1 (112853036), ACER2 (112857475); acid ceramidase: ASAH1 (112869995); neutral ceramidase: ASAH2 (112851477).

[Lactosylceramide biosynthesis (module M00066, complete in this genome)]
1. N-Acylsphingosine => Glucosylceramide. UDP-glucose + N-Acylsphingosine <=> UDP + Glucosylceramide (R01497, EC 2.4.1.80). Catalysed by ceramide glucosyltransferase: UGCG (112868977).
2. Glucosylceramide => Lactosylceramide. Glucosylceramide + UDP-alpha-D-galactose <=> Lactosylceramide + UDP (R03354, EC 2.4.1.274). Catalysed by beta-1,4-galactosyltransferase 6: B4GALT6 (112868292); beta-1,4-galactosyltransferase 5: B4GALT5 (112869118).

[Sulfoglycolipids biosynthesis, ceramide/1-alkyl-2-acylglycerol => sulfatide/seminolipid (module M00067, complete in this genome)]
1. N-Acylsphingosine => Galactosylceramide. UDP-alpha-D-galactose + N-Acylsphingosine <=> UDP + Galactosylceramide (R01500, EC 2.4.1.47). Catalysed by ceramide galactosyltransferase: UGT8 (112858491).
2. Galactosylceramide => Sulfatide. 3'-Phosphoadenylyl sulfate + Galactosylceramide <=> Adenosine 3',5'-bisphosphate + Sulfatide (R04017, EC 2.8.2.11). Catalysed by galactosylceramide sulfotransferase: GAL3ST1 (112870328).
3. New starting compound: 1-Alkyl-2-acylglycerol => Galactosyl-1-alkyl-2-acylglycerol. 1-Alkyl-2-acylglycerol + UDP-alpha-D-galactose <=> Galactosyl-1-alkyl-2-acylglycerol + UDP (R10804, EC 2.4.1.47). Catalysed by ceramide galactosyltransferase: UGT8.
4. Galactosyl-1-alkyl-2-acylglycerol => Seminolipid. 3'-Phosphoadenylyl sulfate + Galactosyl-1-alkyl-2-acylglycerol <=> Adenosine 3',5'-bisphosphate + Seminolipid (R10805, EC 2.8.2.11). Catalysed by galactosylceramide sulfotransferase: GAL3ST1.

[Further reactions]
Sphingosine 1-phosphate => Ethanolamine phosphate. Sphingosine 1-phosphate <=> Ethanolamine phosphate + Hexadecenal (R06516, EC 4.1.2.27). Catalysed by sphinganine-1-phosphate aldolase: SGPL1 (112854677).
Dihydroceramide => Sphinganine. Dihydroceramide + H2O <=> Fatty acid + Sphinganine (R06518, EC 3.5.1.23). Catalysed by dihydroceramidase: ACER3 (112865479); acid ceramidase: ASAH1; neutral ceramidase: ASAH2.
Sphinganine 1-phosphate => Ethanolamine phosphate. Sphinganine 1-phosphate <=> Ethanolamine phosphate + Hexadecanal (R02464, EC 4.1.2.27). Catalysed by sphinganine-1-phosphate aldolase: SGPL1.
Sphinganine 1-phosphate => Sphinganine. Sphinganine 1-phosphate + H2O <=> Sphinganine + Orthophosphate (R06520, EC 3.1.3.4). Catalysed by phospholipid phosphatase: PLPP2 (112852734), PLPP1 (112861102), PLPP3 (112863807); sphingosine-1-phosphate phosphatase 1: SGPP1 (112855797); sphingosine-1-phosphate phosphotase 2: SGPP2 (112848540).
Phytoceramide => Phytosphingosine. Phytoceramide + H2O <=> Fatty acid + Phytosphingosine (R06528, EC 3.5.1.23). Catalysed by acid ceramidase: ASAH1; neutral ceramidase: ASAH2.
N-Acylsphingosine => Ceramide 1-phosphate. ATP + N-Acylsphingosine <=> ADP + Ceramide 1-phosphate (R01495, EC 2.7.1.138). Catalysed by ceramide kinase: CERK (112863398).
Ceramide 1-phosphate => N-Acylsphingosine. Ceramide 1-phosphate + H2O <=> N-Acylsphingosine + Orthophosphate (R06522, EC 3.1.3.4). Catalysed by phospholipid phosphatase: PLPP2, PLPP1, PLPP3; sphingosine-1-phosphate phosphatase 1: SGPP1; sphingosine-1-phosphate phosphotase 2: SGPP2.
Galactosylceramide => N-Acylsphingosine. Galactosylceramide + H2O <=> D-Galactose + N-Acylsphingosine (R03617, EC 3.2.1.46). Catalysed by galactosylceramidase: GALC (112855332).
Sphingomyelin => N-Acylsphingosine. Sphingomyelin + H2O <=> N-Acylsphingosine + Choline phosphate (R02541, EC 3.1.4.12). Catalysed by sphingomyelin phosphodiesterase: SMPD1 (112865147); sphingomyelin phosphodiesterase 2: SMPD2 (112862348); sphingomyelin phosphodiesterase 3: SMPD3 (112857464); sphingomyelin phosphodiesterase 4: SMPD4 (112870190); ectonucleotide pyrophosphatase/phosphodiesterase family member 7: 112853163, ENPP7 (112864607).
N-Acylsphingosine <=> Sphingomyelin. N-Acylsphingosine + Phosphatidylcholine <=> Sphingomyelin + 1,2-Diacyl-sn-glycerol (R08969, EC 2.7.8.27). Catalysed by sphingomyelin synthase / ceramide phosphoethanolamine synthase / phosphatidylethanolamine phospholipase C: SGMS1 (112851478), SGMS2 (112858462).
N-Acylsphingosine => Ceramide phosphoethanolamine. Phosphatidylethanolamine + N-Acylsphingosine <=> Ceramide phosphoethanolamine + 1,2-Diacyl-sn-glycerol (R13541, EC 2.7.8.48). Catalysed by sphingomyelin synthase / ceramide phosphoethanolamine synthase / phosphatidylethanolamine phospholipase C: SGMS1, SGMS2; ceramide phosphoethanolamine synthase / phosphatidylethanolamine phospholipase C: SAMD8 (112854492).
Digalactosylceramide => Galactosylceramide. Digalactosylceramide + H2O <=> Galactosylceramide + D-Galactose (R04019, EC 3.2.1.22). Catalysed by alpha-galactosidase: GLA (112870874).
Sulfatide => Galactosylceramide. Sulfatide + H2O <=> Galactosylceramide + Sulfate (R04856, EC 3.1.6.8). Catalysed by arylsulfatase A: ARSA (112863637).
Digalactosylceramide => Digalactosylceramide sulfate. 3'-Phosphoadenylyl sulfate + Digalactosylceramide <=> Adenosine 3',5'-bisphosphate + Digalactosylceramide sulfate (R05105, EC 2.8.2.11). Catalysed by galactosylceramide sulfotransferase: GAL3ST1.
Sphingosine => N-Acylsphingosine. Acyl-CoA + Sphingosine <=> CoA + N-Acylsphingosine (R01496, EC 2.3.1.291, 2.3.1.297, 2.3.1.298, 2.3.1.299). Catalysed by sphingoid base N-stearoyltransferase: CERS1; sphingoid base N-palmitoyltransferase: CERS5, CERS6; very-long-chain ceramide synthase: CERS2; very-long-chain ceramide synthase / ultra-long-chain ceramide synthase: CERS3.
Sphingosine => Psychosine. UDP-alpha-D-galactose + Sphingosine <=> UDP + Psychosine (R01928, EC 2.4.1.47). Catalysed by ceramide galactosyltransferase: UGT8.
Psychosine => Sphingosine. Psychosine + H2O <=> D-Galactose + Sphingosine (R13179, EC 3.2.1.46). Catalysed by galactosylceramidase: GALC.
Glucosylceramide => N-Acylsphingosine. Glucosylceramide + H2O <=> D-Glucose + N-Acylsphingosine (R01498, EC 3.2.1.45). Catalysed by non-lysosomal glucosylceramidase: GBA2 (112862601).
Lactosylceramide => Glucosylceramide. Lactosylceramide + H2O <=> Glucosylceramide + D-Galactose (R03355, EC 3.2.1.23). Catalysed by beta-galactosidase: GLB1 (112850479).
Lactosylceramide => Lactosylceramide sulfate. 3'-Phosphoadenylyl sulfate + Lactosylceramide <=> Adenosine 3',5'-bisphosphate + Lactosylceramide sulfate (R12960, EC 2.8.2.11). Catalysed by galactosylceramide sulfotransferase: GAL3ST1.
Lactosylceramide sulfate => Lactosylceramide. Lactosylceramide sulfate + H2O <=> Lactosylceramide + Sulfate (R12961, EC 3.1.6.8). Catalysed by arylsulfatase A: ARSA.
Lactosylceramide sulfate => Gangliotriaosylceramide-II3 sulfate. UDP-N-acetyl-D-galactosamine + Lactosylceramide sulfate <=> UDP + Gangliotriaosylceramide-II3 sulfate (R12962, EC 2.4.1.92). Catalysed by (N-Acetylneuraminyl)-galactosylglucosylceramide N-acetylgalactosaminyltransferase: B4GALNT1 (112863779).
Gangliotriaosylceramide-II3 sulfate => Lactosylceramide sulfate. Gangliotriaosylceramide-II3 sulfate + H2O <=> Lactosylceramide sulfate + N-Acetyl-D-galactosamine (R12963, EC 3.2.1.52). Catalysed by hexosaminidase: HEXA (112855074), HEXB (112861024).
Sphingosine 1-phosphate => Sphingosine. Sphingosine 1-phosphate + H2O <=> Sphingosine + Orthophosphate (R06521, EC 3.1.3.4). Catalysed by phospholipid phosphatase: PLPP2, PLPP1, PLPP3; sphingosine-1-phosphate phosphatase 1: SGPP1; sphingosine-1-phosphate phosphotase 2: SGPP2.
GM4 => Galactosylceramide. Galactosylceramide + N-Acetylneuraminate <=> GM4 + H2O (R04018, EC 3.2.1.18). Catalysed by sialidase-1: NEU1 (112853716); sialidase-2/3/4: NEU2 (112848816), NEU3 (112866063), NEU4 (112867784).
Globoside => alpha-D-Galactosyl-(1->4)-beta-D-galactosyl-(1->4)-beta-D-glucosyl-(1<->1)-ceramide. alpha-D-Galactosyl-(1->4)-beta-D-galactosyl-(1->4)-beta-D-glucosyl-(1<->1)-ceramide + N-Acetyl-D-galactosamine <=> Globoside + H2O (R04184, EC 3.2.1.52). Catalysed by hexosaminidase: HEXA, HEXB.
alpha-D-Galactosyl-(1->4)-beta-D-galactosyl-(1->4)-beta-D-glucosyl-(1<->1)-ceramide => Lactosylceramide. alpha-D-Galactosyl-(1->4)-beta-D-galactosyl-(1->4)-beta-D-glucosyl-(1<->1)-ceramide + H2O <=> D-Galactose + Lactosylceramide (R03618, EC 3.2.1.22). Catalysed by alpha-galactosidase: GLA.
D-Galactosyl-N-acetyl-D-galactosaminyl-(N-acetylneuraminyl)-D-galactosyl-D-glucosylceramide => N-Acetyl-D-galactosaminyl-(N-acetylneuraminyl)-D-galactosyl-D-glucosylceramide. D-Galactosyl-N-acetyl-D-galactosaminyl-(N-acetylneuraminyl)-D-galactosyl-D-glucosylceramide + H2O <=> N-Acetyl-D-galactosaminyl-(N-acetylneuraminyl)-D-galactosyl-D-glucosylceramide + D-Galactose (R04633, EC 3.2.1.23). Catalysed by beta-galactosidase: GLB1.
N-Acetyl-D-galactosaminyl-(N-acetylneuraminyl)-D-galactosyl-D-glucosylceramide => GM3. N-Acetyl-D-galactosaminyl-(N-acetylneuraminyl)-D-galactosyl-D-glucosylceramide + H2O <=> GM3 + N-Acetyl-D-galactosamine (R04586, EC 3.2.1.52). Catalysed by hexosaminidase: HEXA, HEXB.
GM3 => Lactosylceramide. Lactosylceramide + N-Acetylneuraminate <=> GM3 + H2O (R03491, EC 3.2.1.18). Catalysed by sialidase-1: NEU1; sialidase-2/3/4: NEU2, NEU3, NEU4.
GA1 => GA2. GA1 + H2O <=> GA2 + D-Galactose (R05112, EC 3.2.1.23). Catalysed by beta-galactosidase: GLB1.
GA2 => Lactosylceramide. GA2 + H2O <=> Lactosylceramide + N-Acetyl-D-galactosamine (R03492, EC 3.2.1.52). Catalysed by hexosaminidase: HEXA, HEXB.
D-Glucosylsphingosine => Sphingosine. D-Glucosylsphingosine + H2O <=> D-Glucose + Sphingosine (R13178, EC 3.2.1.45). Catalysed by non-lysosomal glucosylceramidase: GBA2.

[Other genes on the map]
PSAP (112854653): LOW QUALITY PROTEIN: prosaposin [K12382]
GM2A (112860295): ganglioside GM2 activator isoform X1 [K12383]

[Modules complete in this genome]
Lactosylceramide biosynthesis (M00066)
Sphingosine biosynthesis (M00099)
Sulfoglycolipids biosynthesis, ceramide/1-alkyl-2-acylglycerol => sulfatide/seminolipid (M00067)
Ceramide biosynthesis (M00094)
